Phototransduction - fly - Ochotona princeps (American pika)
KEGG pathway opi04745
Organism: Ochotona princeps (American pika) (Eukaryotes > Animals > Mammals > Lagomorpha)
Genes are placed on KEGG's reference pathway by orthology. The organism may not use every step.
Class: Organismal Systems > Sensory system

Phototransduction is the process that converts the signal of light (photons) into a change of membrane potential in photoreceptor cells. Drosophila visual signaling is initiated with the activation of rhodopsin by light. Rhodopsin is composed of a protein, opsin, covalently linked to a chromophore, 3-hydroxy-11-cis-retinal. Upon absorption of a light photon the chromophore is isomerized from the 11-cis to the all-trans configuration which induces a structural change that activates the opsin. This photoconversion activates heterotrimeric Gq protein via GTP-GDP exchange, releasing the G(alpha)q subunit. G(alpha)q activates PLC, generating InsP3 and DAG from PIP2. DAG may further release polyunsaturated fatty acids (PUFAs) via action of DAG lipase. This reaction leads to the opening of cation-selective channels (trp and trpl genes) and causes the depolarization of the photoreceptor cells. The transduction proteins rhodopsin, G(alpha)q, PLC, PKC, TRP, and TRPL are coordinated by a polymer of INAD scaffold proteins.

[Interactions and regulation (reference wiring, genes placed by orthology)]
* Key: -> activation, -| inhibition, => induced expression, =| repressed expression, --- binding, -+- dissociation, ..> indirect effect, -/- lost interaction, ... state change.
* CALM1 group (CALM1, CALM3, CALML4, CALM2, CALML5, CALML3) --- MYO3A/MYO3B
* MYO3A/MYO3B --- ACTG1/ACTB
* GNG13/101517012 [GNAQ] -> PLCB3 group (PLCB3, PLCB1, PLCB4, PLCB2)
* PLCB3 group -> Diacylglycerol; D-myo-Inositol 1,4,5-trisphosphate
* Diacylglycerol -> PRKCA
* PRKCA -> TRPC4 (phosphorylation)
* D-myo-Inositol 1,4,5-trisphosphate -> ITPR1
* Arachidonate -> TRPC4
* Calcium cation -> PRKCA
* Calcium cation --- CALM1 group
* Calcium cation ..> TRPC4

[Genes]
* GRK2 (101524133): beta-adrenergic receptor kinase 1 [K00910; EC 2.7.11.15]
* GRK3 (101526829): beta-adrenergic receptor kinase 2 [K00910; EC 2.7.11.15]
* CALM1 (101516106): calmodulin-1 isoform X1 [K02183]
* CALM3 (101516467): calmodulin-3 [K02183]
* CALML4 (101519171): calmodulin-like protein 4 [K02183]
* CALM2 (101522293): calmodulin-2 isoform X1 [K02183]
* CALML5 (101529054): calmodulin-like protein 5 [K02183]
* CALML3 (101529298): calmodulin-like protein 3 [K02183]
* PRKCA (101523549): protein kinase C alpha type [K02677; EC 2.7.11.13]
* CAMK2B (101519593): calcium/calmodulin-dependent protein kinase type II subunit beta [K04515; EC 2.7.11.17]
* CAMK2D (101524356): calcium/calmodulin-dependent protein kinase type II subunit delta isoform X2 [K04515; EC 2.7.11.17]
* CAMK2G (101528216): calcium/calmodulin-dependent protein kinase type II subunit gamma isoform X11 [K04515; EC 2.7.11.17]
* CAMK2A (101535936): calcium/calmodulin-dependent protein kinase type II subunit alpha isoform X1 [K04515; EC 2.7.11.17]
* GNG13 (101535404): guanine nucleotide-binding protein G(I)/G(S)/G(O) subunit gamma-13 [K04547]
* 101517012: guanine nucleotide-binding protein G(q) subunit alpha [K04634]
* ITPR1 (101524859): inositol 1,4,5-trisphosphate receptor type 1 [K04958]
* TRPC4 (101523649): short transient receptor potential channel 4 isoform X2 [K04967]
* ACTG1 (101518086): actin, cytoplasmic 2 [K05692]
* ACTB (101525072): actin, cytoplasmic 1 [K05692]
* PLCB3 (101520538): 1-phosphatidylinositol 4,5-bisphosphate phosphodiesterase beta-3 isoform X2 [K05858; EC 3.1.4.11]
* PLCB1 (101524349): 1-phosphatidylinositol 4,5-bisphosphate phosphodiesterase beta-1 isoform X1 [K05858; EC 3.1.4.11]
* PLCB4 (101524739): 1-phosphatidylinositol 4,5-bisphosphate phosphodiesterase beta-4 isoform X1 [K05858; EC 3.1.4.11]
* PLCB2 (101529337): 1-phosphatidylinositol 4,5-bisphosphate phosphodiesterase beta-2 [K05858; EC 3.1.4.11]
* MYO3A (101519692): myosin-IIIa [K08834; EC 2.7.11.1]
* MYO3B (101536219): LOW QUALITY PROTEIN: myosin-IIIb [K08834; EC 2.7.11.1]
* DAGLA (101519484): diacylglycerol lipase-alpha [K13806; EC 3.1.1.116]
* DAGLB (101532187): diacylglycerol lipase-beta [K13806; EC 3.1.1.116]
* PPEF1 (101529243): serine/threonine-protein phosphatase with EF-hands 1 [K13807; EC 3.1.3.16]
* PPEF2 (101533048): serine/threonine-protein phosphatase with EF-hands 2 [K13807; EC 3.1.3.16]
